Riboflavin biosynthesis in Sulfitobacter noctilucicola

Class: Cofactor biosynthesis. Proteins placed by automatic annotation (unreviewed entries).

Sub-pathway: 2-hydroxy-3-oxobutyl phosphate from D-ribulose 5-phosphate
Step 1 of 1: 3,4-dihydroxy-2-butanone-4-phosphate synthase (EC 4.1.99.12). Genes: ribB (GGR93_003042, A0A7W6MA45)
  D-ribulose 5-phosphate = (2S)-2-hydroxy-3-oxobutyl phosphate + formate + H(+) [RHEA:18457]

Sub-pathway: 5-amino-6-(D-ribitylamino)uracil from GTP
Step 1 of 4: GTP cyclohydrolase II (EC 3.5.4.25). Genes: ribA (GGR93_000103, A0A7W6Q3W9)
  GTP + 4 H2O = 2,5-diamino-6-hydroxy-4-(5-phosphoribosylamino)-pyrimidine + formate + 2 phosphate + 3 H(+) [RHEA:23704]
Step 2 of 4: diaminohydroxyphosphoribosylaminopyrimidine deaminase (EC 3.5.4.26); 5-amino-6-(5-phosphoribosylamino)uracil reductase (EC 1.1.1.193). Genes: GGR93_003142 (A0A7W6MAF5)
  2,5-diamino-6-hydroxy-4-(5-phosphoribosylamino)-pyrimidine + H2O + H(+) = 5-amino-6-(5-phospho-D-ribosylamino)uracil + NH4(+) [RHEA:21868]
  5-amino-6-(5-phospho-D-ribitylamino)uracil + NADP(+) = 5-amino-6-(5-phospho-D-ribosylamino)uracil + NADPH + H(+) [RHEA:17845]

Sub-pathway: riboflavin from 2-hydroxy-3-oxobutyl phosphate and 5-amino-6-(D-ribitylamino)uracil
Step 1 of 2: 6,7-dimethyl-8-ribityllumazine synthase (EC 2.5.1.78). Genes: ribH (GGR93_000612, A0A7W6M7D7), ribH (GGR93_003148, A0A7W6Q4J2)
  (2S)-2-hydroxy-3-oxobutyl phosphate + 5-amino-6-(D-ribitylamino)uracil = 6,7-dimethyl-8-(1-D-ribityl)lumazine + phosphate + 2 H2O + H(+) [RHEA:26152]
